Pathway: One carbon pool by folate - Acinetobacter schindleri
KEGG pathway asj00670
Organism: Acinetobacter schindleri (Prokaryotes > Bacteria > other Gammaproteobacteria > Acinetobacter)
Projected from a reference pathway through KEGG orthologs, so not all of it need apply to this organism.
Only part of this genome's gene assignments is listed here.
Class: Metabolism > Metabolism of cofactors and vitamins

Betaine biosynthesis, choline => betaine (module M00555, complete in this genome)
Step 1: Choline => Betaine aldehyde. Choline + Acceptor <=> Betaine aldehyde + Reduced acceptor (R01025, EC 1.1.99.1). Catalysed by choline dehydrogenase: betA (AsACE_CH01396).
Step 2: Betaine aldehyde => Betaine. Betaine aldehyde + NAD+ + H2O <=> Betaine + NADH + 2 H+ (R02565, EC 1.2.1.8). Catalysed by betaine-aldehyde dehydrogenase: betB (AsACE_CH01397). Alternatively: Betaine aldehyde + NADP+ + H2O <=> Betaine + NADPH + 2 H+ (R02566, EC 1.2.1.8). Catalysed by betaine-aldehyde dehydrogenase: betB.

C1-unit interconversion, prokaryotes (module M00140, partly present)
Step 1: Tetrahydrofolate <=> 5,10-Methylenetetrahydrofolate. 5,10-Methylenetetrahydrofolate + Glycine + H2O <=> Tetrahydrofolate + L-Serine (R00945, EC 2.1.2.1). Catalysed by glycine hydroxymethyltransferase: glyA (AsACE_CH01854).
Step 2: 5,10-Methylenetetrahydrofolate <=> 5,10-Methenyltetrahydrofolate. 5,10-Methylenetetrahydrofolate + NADP+ <=> 5,10-Methenyltetrahydrofolate + NADPH (R01220, EC 1.5.1.5). Catalysed by methylenetetrahydrofolate dehydrogenase (NADP+) / methenyltetrahydrofolate cyclohydrolase: folD (AsACE_CH00843).
Step 3: 5,10-Methenyltetrahydrofolate <=> 10-Formyltetrahydrofolate. 5,10-Methenyltetrahydrofolate + H2O <=> 10-Formyltetrahydrofolate + H+ (R01655, EC 3.5.4.9). Catalysed by methylenetetrahydrofolate dehydrogenase (NADP+) / methenyltetrahydrofolate cyclohydrolase: folD.
Step 4: 10-Formyltetrahydrofolate <=> Tetrahydrofolate. Reaction R00943.

Methionine degradation (module M00035, partly present)
Step 1: L-Methionine => S-Adenosyl-L-methionine. Orthophosphate + Diphosphate + S-Adenosyl-L-methionine <=> ATP + L-Methionine + H2O (R00177, EC 2.5.1.6). Catalysed by S-adenosylmethionine synthetase: metK (AsACE_CH01145).
Step 2: S-Adenosyl-L-methionine => S-Adenosyl-L-homocysteine. Reaction R04858.
Step 3: S-Adenosyl-L-homocysteine => L-Homocysteine. S-Adenosyl-L-homocysteine + H2O <=> Adenosine + L-Homocysteine (R00192, EC 3.13.2.1). Catalysed by adenosylhomocysteinase: ahcY (AsACE_CH01998).
Step 4: L-Serine + L-Homocysteine => L-Cystathionine. Reaction R01290.

Further reactions
5-Methyltetrahydrofolate <=> Tetrahydrofolate. 5-Methyltetrahydrofolate + L-Homocysteine <=> Tetrahydrofolate + L-Methionine (R00946, EC 2.1.1.13). Catalysed by 5-methyltetrahydrofolate--homocysteine methyltransferase: metH (AsACE_CH00782).
5,10-Methylenetetrahydrofolate <=> Dihydrofolate. dUMP + 5,10-Methylenetetrahydrofolate <=> Dihydrofolate + dTMP (R02101, EC 2.1.1.45). Catalysed by thymidylate synthase: thyA (AsACE_CH00417).
Dihydrofolate <=> Tetrahydrofolate. Tetrahydrofolate + NAD+ <=> Dihydrofolate + NADH + H+ (R00936, EC 1.5.1.3). Catalysed by dihydrofolate reductase: folA (AsACE_CH00416).
Dihydrofolate <=> Tetrahydrofolate. Tetrahydrofolate + NADP+ <=> Dihydrofolate + NADPH + H+ (R00939, EC 1.5.1.3). Catalysed by dihydrofolate reductase: folA.
5,10-Methenyltetrahydrofolate => Tetrahydrofolate. 5'-Phosphoribosylglycinamide + 5,10-Methenyltetrahydrofolate + H2O <=> 5'-Phosphoribosyl-N-formylglycinamide + Tetrahydrofolate (R04326, EC 2.1.2.2). Catalysed by phosphoribosylglycinamide formyltransferase 1: purN (AsACE_CH01960).
10-Formyltetrahydrofolate => Tetrahydrofolate. 10-Formyltetrahydrofolate + H2O <=> Formate + Tetrahydrofolate (R00944, EC 3.5.1.10). Catalysed by formyltetrahydrofolate deformylase: purU (AsACE_CH00409).
10-Formyltetrahydrofolate <=> Tetrahydrofolate. 10-Formyltetrahydrofolate + 5'-Phosphoribosylglycinamide <=> Tetrahydrofolate + 5'-Phosphoribosyl-N-formylglycinamide (R04325, EC 2.1.2.2). Catalysed by phosphoribosylglycinamide formyltransferase 1: purN.
10-Formyltetrahydrofolate <=> Tetrahydrofolate. 10-Formyltetrahydrofolate + 1-(5'-Phosphoribosyl)-5-amino-4-imidazolecarboxamide <=> Tetrahydrofolate + 1-(5'-Phosphoribosyl)-5-formamido-4-imidazolecarboxamide (R04560, EC 2.1.2.3). Catalysed by phosphoribosylaminoimidazolecarboxamide formyltransferase / IMP cyclohydrolase: purH (AsACE_CH01189).
Folate => Tetrahydrofolate. Tetrahydrofolate + 2 NAD+ <=> Folate + 2 NADH + 2 H+ (R00937, EC 1.5.1.3). Catalysed by dihydrofolate reductase: folA.
Folate => Tetrahydrofolate. Tetrahydrofolate + 2 NADP+ <=> Folate + 2 NADPH + 2 H+ (R00940, EC 1.5.1.3). Catalysed by dihydrofolate reductase: folA.
Folate <=> Dihydrofolate. Dihydrofolate + NAD+ <=> Folate + NADH + H+ (R02235, EC 1.5.1.3). Catalysed by dihydrofolate reductase: folA.
Folate <=> Dihydrofolate. Dihydrofolate + NADP+ <=> Folate + NADPH + H+ (R02236, EC 1.5.1.3). Catalysed by dihydrofolate reductase: folA.

Other genes on the map
AsACE_CH00822: dihydrolipoamide dehydrogenase protein [K00382; EC 1.8.1.4]
gcvH (AsACE_CH01509): glycine cleavage system H protein [K02437]

Modules complete in this genome
Betaine biosynthesis, choline => betaine (M00555)
